Glycine biosynthesis in Roseobacter cerasinus

Class: Amino-acid biosynthesis. Proteins placed by automatic annotation (unreviewed entries).

Sub-pathway: glycine from L-serine
Step 1 of 1: glycine hydroxymethyltransferase (EC 2.1.2.1). Genes: glyA (So717_43480, A0A640W082)
  (6R)-5,10-methylene-5,6,7,8-tetrahydrofolate + glycine + H2O = (6S)-5,6,7,8-tetrahydrofolate + L-serine [RHEA:15481]
